MapMan bin: RNA biosynthesis > transcriptional regulation > transcription factor (MADS/AGL)
Species: Acer truncatum
Database: MapMan bin assignment (PLAZA 5.0)
Identifier: 15.5.14
Parent bin: RNA biosynthesis > transcriptional regulation

Genes assigned to this bin (81):
Atru.chr1.561, Atru.chr10.1484, Atru.chr12.460, Atru.chr1.556, Atru.chr1.563, Atru.chr3.104, Atru.chr7.898, Atru.chr11.2349, Atru.chr1.557, Atru.chr11.1138, Atru.chr12.895, Atru.chr1.1136, Atru.chr9.472, Atru.chr8.2490, Atru.chr10.1098, Atru.chr12.1519, Atru.chr10.1095, Atru.chr12.459, Atru.chr8.655, Atru.chr8.1074, Atru.chr1.4113, Atru.chr7.788, Atru.chr8.1320, Atru.chr13.954, Atru.chr11.2347,
Atru.chr6.1594, Atru.chr5.369, Atru.chr10.742, Atru.chr12.1538, Atru.chr10.1322, Atru.chr10.451, Atru.chr8.1288, Atru.chr10.973, Atru.chr5.2239, Atru.chr3.54, Atru.chr11.2528, Atru.chr8.654, Atru.chr1.1376, Atru.chr7.769, Atru.chr13.1835, Atru.chr13.2297, Atru.chr10.719, Atru.chr6.1084, Atru.chr10.1024, Atru.chr13.366, Atru.chr10.1068, Atru.chr1.1609, Atru.chr13.1272, Atru.chr10.1486, Atru.chr11.1590,
Atru.chr10.1015, Atru.chr11.1764, Atru.chr9.1506, Atru.chr3.1180, Atru.chr12.1516, Atru.chr10.2248, Atru.chr6.1251, Atru.chr6.1689, Atru.chr3.754, Atru.chr9.474, Atru.chr8.2544, Atru.chr11.1588, Atru.chr12.1732, Atru.chr1.4114, Atru.chr1.4115, Atru.chr4.565, Atru.chr6.1597, Atru.chr5.2250, Atru.chr13.1570, Atru.chr7.1196, Atru.chr6.1457, Atru.chr3.1090, Atru.chr7.895, Atru.chr7.177, Atru.chr6.1819,
Atru.chr4.561, Atru.chr6.1338, Atru.chr13.2279, Atru.chr5.366, Atru.chr6.1094, Atru.chr3.1252
